# Lysine degradation - Candidatus Puniceispirillum marinum
KEGG pathway apb00310
Organism: Candidatus Puniceispirillum marinum (Prokaryotes > Bacteria > Alphaproteobacteria > Puniceispirillum)
Genes are placed on KEGG's reference pathway by orthology. The organism may not use every step.
Only part of this genome's gene assignments is listed here.
Class: Metabolism > Amino acid metabolism

## Reactions
5-Oxopentanoate <=> Glutarate. 5-Oxopentanoate + NAD+ + H2O <=> Glutarate + NADH + H+ (R02401, EC 1.2.1.20). Catalysed by succinate-semialdehyde dehydrogenase / glutarate-semialdehyde dehydrogenase: SAR116_1424.
Glutaryl-CoA => Crotonoyl-CoA. Glutaryl-CoA + Electron-transferring flavoprotein <=> Crotonoyl-CoA + Reduced electron-transferring flavoprotein + CO2 (R02488, EC 1.3.8.6). Catalysed by glutaryl-CoA dehydrogenase: SAR116_1981.
Crotonoyl-CoA => (S)-3-Hydroxybutanoyl-CoA. (S)-3-Hydroxybutanoyl-CoA <=> Crotonoyl-CoA + H2O (R03026, EC 4.2.1.17). Catalysed by 3-hydroxyacyl-CoA dehydrogenase / enoyl-CoA hydratase / 3-hydroxybutyryl-CoA epimerase: SAR116_0556.
(S)-3-Hydroxybutanoyl-CoA <=> Acetoacetyl-CoA. (S)-3-Hydroxybutanoyl-CoA + NAD+ <=> Acetoacetyl-CoA + NADH + H+ (R01975, EC 1.1.1.35). Catalysed by 3-hydroxyacyl-CoA dehydrogenase / enoyl-CoA hydratase / 3-hydroxybutyryl-CoA epimerase: SAR116_0556.
Acetoacetyl-CoA => Acetyl-CoA. 2 Acetyl-CoA <=> CoA + Acetoacetyl-CoA (R00238, EC 2.3.1.9). Catalysed by acetyl-CoA C-acetyltransferase: SAR116_0063.
Delta1-Piperideine-2-carboxylate => L-Pipecolate. L-Pipecolate + NADP+ <=> Delta1-Piperideine-2-carboxylate + NADPH + H+ (R02203, EC 1.5.1.21). Catalysed by delta1-piperideine-2-carboxylate reductase: SAR116_1388.
[Dihydrolipoyllysine-residue succinyltransferase] S-glutaryldihydrolipoyllysine => Glutaryl-CoA. Glutaryl-CoA + Enzyme N6-(dihydrolipoyl)lysine <=> CoA + [Dihydrolipoyllysine-residue succinyltransferase] S-glutaryldihydrolipoyllysine (R02571, EC 2.3.1.61). Catalysed by 2-oxoglutarate dehydrogenase E2 component (dihydrolipoamide succinyltransferase): SAR116_1835.
Enzyme N6-(dihydrolipoyl)lysine => Enzyme N6-(lipoyl)lysine. Enzyme N6-(dihydrolipoyl)lysine + NAD+ <=> Enzyme N6-(lipoyl)lysine + NADH + H+ (R07618, EC 1.8.1.4). Catalysed by dihydrolipoyl dehydrogenase: SAR116_0208, SAR116_1836.
(S)-5-Amino-3-oxohexanoic acid => Acetoacetate + L-3-Aminobutyryl-CoA. (S)-5-Amino-3-oxohexanoic acid + Acetyl-CoA <=> L-3-Aminobutyryl-CoA + Acetoacetate (R10564, EC 2.3.1.247). Catalysed by 3-keto-5-aminohexanoate cleavage enzyme: SAR116_1347.
D-Lysine <=> 6-Amino-2-oxohexanoate. D-Lysine + 2-Oxo acid <=> 6-Amino-2-oxohexanoate + D-Amino acid (R02851, EC 2.6.1.21). Catalysed by D-alanine transaminase: SAR116_0792.
4-Trimethylammoniobutanal => 4-Trimethylammoniobutanoate. 4-Trimethylammoniobutanal + NAD+ + H2O <=> 4-Trimethylammoniobutanoate + NADH + H+ (R03283, EC 1.2.1.3). Catalysed by aldehyde dehydrogenase (NAD+): SAR116_0754, SAR116_1715, SAR116_2169.
